# Taurine and hypotaurine metabolism - Halorubrum salinarum
KEGG pathway hsai00430
Organism: Halorubrum salinarum (Prokaryotes > Archaea > Methanobacteriota > Halorubrum)
Genes are placed on KEGG's reference pathway by orthology. The organism may not use every step.
Class: Metabolism > Metabolism of other amino acids

[Reactions]
Sulfoacetyl-CoA => Sulfoacetaldehyde. Sulfoacetaldehyde + CoA + NADP+ <=> Sulfoacetyl-CoA + NADPH + H+ (R09557, EC 1.2.1.81). Catalysed by sulfoacetaldehyde dehydrogenase: HPS36_02610.
Taurine => 5-L-Glutamyl-taurine. (5-L-Glutamyl)-peptide + Taurine <=> Peptide + 5-L-Glutamyl-taurine (R01687, EC 2.3.2.2). Catalysed by gamma-glutamyltranspeptidase / glutathione hydrolase: ggt (HPS36_10060).
L-Alanine <=> Pyruvate. L-Alanine + NAD+ + H2O <=> Pyruvate + Ammonia + NADH + H+ (R00396, EC 1.4.1.1). Catalysed by alanine dehydrogenase: HPS36_04910.
